Galactose metabolism in Oceanicella actignis

Class: Carbohydrate metabolism. Proteins placed by automatic annotation (unreviewed entries).

Member: UDP-glucose 4-epimerase (EC 5.1.3.2). Genes: SAMN05216200_104180 (A0A1M7T594), SAMN05216200_11190 (A0A1M7TY62)
  UDP-alpha-D-glucose = UDP-alpha-D-galactose [RHEA:22168]
